Organism: Physcomitrium patens
Source: MapMan bin assignment (MapMan store resource 542)

Genes assigned to this bin (1):
- pp3c24_19950v3.1

MapMan bin: RNA biosynthesis > organelle machinery > RNA polymerase activities > plastid-encoded RNA polymerase (PEP) complex > regulatory co-factor components > component TAC13
Identifier: 15.6.1.2.3.3
Parent bin: RNA biosynthesis > organelle machinery > RNA polymerase activities > plastid-encoded RNA polymerase (PEP) complex > regulatory co-factor components
